Phospholipid biosynthesis in Agromyces aureus AR33

Genome GCF_001660485.1 (Actinomycetota); 5 of 8 orthologous groups present.

- PlsC, 1-acyl-sn-glycerol-3-phosphate acyltransferase (COG0204; EC 2.3.1.51): ATC03_RS07190 (WP_067874928.1, 192 aa), ATC03_RS08270 (WP_227820261.1, 247 aa), ATC03_RS11635 (WP_067877161.1, 229 aa), ATC03_RS11790 (WP_067877229.1, 259 aa), ATC03_RS13390 (WP_227820299.1, 232 aa)
  a 1-acyl-sn-glycero-3-phosphate + an acyl-CoA = a 1,2-diacyl-sn-glycero-3-phosphate + CoA
- CdsA, CDP-diglyceride synthetase (COG0575; EC 2.7.7.41): ATC03_RS08545 (WP_227820264.1, 301 aa)
  a 1,2-diacyl-sn-glycero-3-phosphate + CTP + H(+) = a CDP-1,2-diacyl-sn-glycerol + diphosphate
- Cls, Phosphatidylserine/phosphatidylglycerophosphate/cardiolipin synthase (COG1502; EC 2.7.8.8): ATC03_RS00390 (WP_067871721.1, 368 aa), ATC03_RS15800 (WP_067882411.1, 484 aa), ATC03_RS18035 (WP_067880200.1, 498 aa)
  a CDP-1,2-diacyl-sn-glycerol + L-serine = a 1,2-diacyl-sn-glycero-3-phospho-L-serine + CMP + H(+)
- PgsA, Phosphatidylglycerophosphate synthase (COG0558; EC 2.7.8.5): ATC03_RS07635 (WP_067875155.1, 269 aa), ATC03_RS11685 (WP_067877187.1, 207 aa), ATC03_RS12690 (WP_067877642.1, 206 aa)
  a CDP-1,2-diacyl-sn-glycerol + sn-glycerol 3-phosphate = a 1,2-diacyl-sn-glycero-3-phospho-(1'-sn-glycero-3'-phosphate) + CMP + H(+)
- PgpB, Membrane-associated phospholipid phosphatase (COG0671; EC 3.1.3.27): ATC03_RS02730 (WP_067872826.1, 544 aa), ATC03_RS05155 (WP_227820236.1, 287 aa)
  a 1,2-diacyl-sn-glycero-3-phospho-(1'-sn-glycero-3'-phosphate) + H2O = a 1,2-diacyl-sn-glycero-3-phospho-(1'-sn-glycerol) + phosphate
Not found in this genome: PlsB (COG2937), Psd (COG0688), PgpA (COG1267)
